Gut microbiome atlas model msp_0451: Arginine and proline metabolism
Organism: unclassified Ruminococcus (metagenomic species pangenome msp_0451)
28 reactions.
The model file names no subsystems; reactions are grouped by the subsystem or pathway that their identifiers have in BiGG, VMH, KEGG or MetaCyc, so a group may be only a fragment of its pathway.

- H2O + NAD + L-Glutamate5-semialdehyde => NADH + L-Glutamate + 2 H+ in the cytosol. L-Glutamate 5-semialdehyde:NAD+ oxidoreductase (EC 1.5.1.12), no gene assigned.
- ATP + L-Glutamate + H+ <=> ADP + L-Glutamyl 5-phosphate in the cytosol. ATP:L-glutamate 5-phosphotransferase (EC 2.7.2.11), no gene assigned.
- NADP + Phosphate + L-Glutamate5-semialdehyde <=> NADPH + L-Glutamyl 5-phosphate in the cytosol. L-Glutamate-5-semialdehyde:NADP+ 5-oxidoreductase (phosphorylationg) (EC 1.2.1.41), no gene assigned.
- Acetyl-CoA + L-Glutamate => CoA + H+ + N-Acetyl-L-glutamate in the cytosol. Acetyl-CoA:L-glutamate N-acetyltransferase (EC 2.3.1.1), no gene assigned.
- L-Glutamate + N-Acetylornithine <=> Ornithine + N-Acetyl-L-glutamate in the cytosol. N2-Acetyl-L-ornithine:L-glutamate N-acetyltransferase (EC 2.3.1.35), no gene assigned.
- Ornithine + H+ => CO2 + Putrescine in the cytosol. L-Ornithine carboxy-lyase (EC 4.1.1.17), no gene assigned.
- Acetyl-CoA + Putrescine => CoA + H+ + N-Acetylputrescine in the cytosol. Acetyl-CoA:alkane-alpha,omega-diamine N-acetyltransferase (EC 2.3.1.57), no gene assigned.
- 2-Oxoglutarate + Putrescine <=> L-Glutamate + 4-Aminobutanal in the cytosol. putrescine:2-oxoglutarate aminotransferase (EC 2.6.1.29, 2.6.1.82), no gene assigned.
- 2-Oxoglutarate + N-Acetylornithine <=> L-Glutamate + 2-Acetamido-5-oxopentanoate in the cytosol. N2-Acetyl-L-ornithine:2-oxoglutarate aminotransferase (EC 2.6.1.11), no gene assigned.
- NADP + Phosphate + 2-Acetamido-5-oxopentanoate <=> NADPH + n-acetylglutamyl-phosphate in the cytosol. N-Acetyl-L-glutamate-5-semialdehyde:NADP+ 5-oxidoreductase (EC 1.2.1.38), no gene assigned.
- ATP + H+ + N-Acetyl-L-glutamate <=> ADP + n-acetylglutamyl-phosphate in the cytosol. ATP:N-acetyl-L-glutamate 5-phosphotransferase (EC 2.7.2.8), no gene assigned.
- H2O + NAD + 4-Aminobutanal => NADH + 2 H+ + GABA in the cytosol. 4-aminobutanal:NAD+ 1-oxidoreductase (EC 1.2.1.19, 1.2.1.3), no gene assigned.
- ATP + L-Histidine + GABA => PPi + AMP + Homocarnosine in the cytosol. L-Histidine:4-aminobutanoate ligase (AMP-forming) (EC 6.3.2.11), no gene assigned.
- Ornithine + Carbamoylphosphate => Phosphate + 2 H+ + Citrulline in the cytosol. Carbamoyl-phosphate:L-ornithine carbamoyltransferase (EC 2.1.3.3), no gene assigned.
- H2O + L-Arginine => NH3 + Citrulline in the cytosol. L-Arginine iminohydrolase (EC 3.5.3.6), no gene assigned.
- L-Arginine + H+ => CO2 + Agmatine in the cytosol. L-Arginine carboxy-lyase (EC 4.1.1.19), no gene assigned.
- H2O + Agmatine => Urea + Putrescine in the cytosol. Agmatine amidinohydrolase (EC 3.5.3.11), no gene assigned.
- H2O + N-Acetylornithine => Acetate + Ornithine in the cytosol. N2-Acetyl-L-ornithine amidohydrolase (EC 3.5.1.14, 3.5.1.16), no gene assigned.
- H2O + 2 H+ + N-Carbamoylputrescine => CO2 + NH3 + Putrescine in the cytosol. N-Carbamoylputrescine amidohydrolase (EC 3.5.1.53), no gene assigned.
- NAD + L-Proline <=> NADH + H+ + 1-Pyrroline-5-carboxylate in the cytosol. L-Proline:NAD+ 5-oxidoreductase (EC 1.5.1.2), no gene assigned.
- NADP + L-Proline <=> NADPH + H+ + 1-Pyrroline-5-carboxylate in the cytosol. L-Proline:NADP+ 5-oxidoreductase (EC 1.5.1.2), no gene assigned.
- H2O + Creatinine => Creatine in the cytosol. Creatinine amidohydrolase (EC 3.5.2.10), no gene assigned.
- H2O + H+ + Creatinine => NH3 + N-Methylhydantoin in the cytosol. Creatinine iminohydrolase (EC 3.5.4.21), no gene assigned.
- NAD + trans-4-Hydroxy-L-proline <=> NADH + H+ + 3-Hydroxy-L-1-pyrroline-5-carboxylate in the cytosol. trans-4-Hydroxy-L-proline:NAD+ 5-oxidoreductase (EC 1.5.1.2, 1.5.1.12), no gene assigned.
- NADP + trans-4-Hydroxy-L-proline <=> NADPH + H+ + 3-Hydroxy-L-1-pyrroline-5-carboxylate in the cytosol. trans-4-Hydroxy-L-proline:NADP+ 5-oxidoreductase (EC 1.5.1.2, 1.5.1.12), no gene assigned.
- H2O + NAD + L-4-Hydroxyglutamatesemialdehyde => NADH + 2 H+ + 4-Hydroxy-L-glutamate in the cytosol. L-erythro-4-Hydroxyglutamate:NAD+ oxidoreductase (EC 1.5.1.12, 1.5.99.8), no gene assigned.
- NADH + H+ + 4-Hydroxy-L-glutamate => 2 H2O + NAD + 3-Hydroxy-L-1-pyrroline-5-carboxylate in the cytosol. L-1-Pyrroline-3-hydroxy-5-carboxylate:NAD+ oxidoreductase (EC 1.5.1.12), no gene assigned.
- NADPH + H+ + 4-Hydroxy-L-glutamate => 2 H2O + NADP + 3-Hydroxy-L-1-pyrroline-5-carboxylate in the cytosol. L-1-Pyrroline-3-hydroxy-5-carboxylate:NADP+ oxidoreductase (EC 1.5.1.12), no gene assigned.